Organism: Penicillium polonicum. Proteins placed by automatic annotation (unreviewed entries).

Sub-pathway: allantoate from (S)-allantoin
Step 1 of 1: allantoinase (EC 3.5.2.5). Genes: PENPOL_c001G00091 (A0A1V6P2C0)
  (S)-allantoin + H2O = allantoate + H(+) [RHEA:17029]

Pathway: (S)-allantoin degradation (nitrogen metabolism) in Penicillium polonicum.
